S-adenosyl-L-methionine biosynthesis in Shewanella algae

Class: Amino-acid biosynthesis. Proteins placed by automatic annotation (unreviewed entries).

Sub-pathway: S-adenosyl-L-methionine from L-methionine
Step 1 of 1: methionine adenosyltransferase (EC 2.5.1.6). Genes: metK (NCTC10738_00658, A0A379YX78)
  L-methionine + ATP + H2O = S-adenosyl-L-methionine + phosphate + diphosphate [RHEA:21080]
